Cholesterol metabolism in Lynx pardinus

Class: Steroid metabolism. Proteins placed by automatic annotation (unreviewed entries).

Member: glucosylceramidase (EC 3.2.1.45); galactosylceramidase (EC 3.2.1.46). Genes: LYPA_23C021226 (A0A485P316)
  a beta-D-glucosyl-(1<->1')-N-acylsphing-4-enine + H2O = an N-acylsphing-4-enine + D-glucose [RHEA:13269]
  1-(beta-D-galactosyl)-N-dodecanoylsphing-4-enine + cholesterol = cholesteryl 3-beta-D-galactoside + N-dodecanoylsphing-4-enine [RHEA:70255]
  beta-D-glucosyl-N-(9Z-octadecenoyl)-sphing-4E-enine + cholesterol = N-(9Z-octadecenoyl)-sphing-4-enine + cholesteryl 3-beta-D-glucoside [RHEA:58324]
  a beta-D-galactosyl-(1<->1')-N-acylsphing-4-enine + cholesterol = cholesteryl 3-beta-D-galactoside + an N-acylsphing-4-enine [RHEA:70235]
  cholesteryl 3-beta-D-glucoside + H2O = cholesterol + D-glucose [RHEA:11956]
  a beta-D-glucosyl-(1<->1')-N-acylsphing-4-enine + cholesterol = cholesteryl 3-beta-D-glucoside + an N-acylsphing-4-enine [RHEA:58264]
  a beta-D-galactosyl-(1<->1')-N-acylsphing-4-enine + H2O = D-galactose + an N-acylsphing-4-enine [RHEA:14297]
  beta-D-glucosyl-(1<->1)-N-octadecanoylsphing-4-enine + cholesterol = cholesteryl 3-beta-D-glucoside + N-octadecanoylsphing-4-enine [RHEA:70311]
  a beta-D-xylosyl-(1<->1')-N-acylsphing-4-enine + cholesterol = cholesteryl 3-beta-D-xyloside + an N-acylsphing-4-enine [RHEA:70239]
  beta-D-xylosyl-(1<->1')-N-(9Z-octadecenoyl)-sphing-4-enine + cholesterol = cholesteryl 3-beta-D-xyloside + N-(9Z-octadecenoyl)-sphing-4-enine [RHEA:70251]
  beta-D-glucosyl-N-dodecanoylsphing-4-enine + cholesterol = N-dodecanoylsphing-4-enine + cholesteryl 3-beta-D-glucoside [RHEA:70307]
  beta-D-glucosyl-N-octanoylsphing-4E-enine + cholesterol = N-octanoylsphing-4-enine + cholesteryl 3-beta-D-glucoside [RHEA:70303]
  beta-D-glucosyl-(1<->1')-N-(15Z-tetracosenoyl)-sphing-4-enine + cholesterol = N-(15Z-tetracosenoyl)-sphing-4-enine + cholesteryl 3-beta-D-glucoside [RHEA:70315]
Member: cholesterol monooxygenase (side-chain-cleaving) (EC 1.14.15.6). Genes: LYPA_23C011895 (A0A485PB53)
  6 reduced [adrenodoxin] + cholesterol + 3 O2 + 6 H(+) = 4-methylpentanal + pregnenolone + 6 oxidized [adrenodoxin] + 4 H2O [RHEA:35739]
  2 reduced [adrenodoxin] + cholesterol + O2 + 2 H(+) = (22R)-hydroxycholesterol + 2 oxidized [adrenodoxin] + H2O [RHEA:34335]
  (20R,22R)-20,22-dihydroxycholesterol + 2 reduced [adrenodoxin] + O2 + 2 H(+) = 4-methylpentanal + pregnenolone + 2 oxidized [adrenodoxin] + 2 H2O [RHEA:34343]
Member. Genes: LYPA_23C018276 (A0A485P0J8)
  cholesterol(in) = cholesterol(out) [RHEA:39747]
Member: adrenodoxin-NADP(+) reductase (EC 1.18.1.6); ferredoxin--NAD(P)(+) reductase (naphthalene dioxygenase ferredoxin-specific) (EC 1.18.1.7); ferredoxin--NADP(+) reductase (EC 1.18.1.2). Genes: LYPA_23C020577 (A0A485PGX3)
  2 reduced [adrenodoxin] + NADP(+) + H(+) = 2 oxidized [adrenodoxin] + NADPH [RHEA:42312]
  2 reduced [2Fe-2S]-[ferredoxin] + NADP(+) + H(+) = 2 oxidized [2Fe-2S]-[ferredoxin] + NADPH [RHEA:20125]
Member: galactosylceramidase (EC 3.2.1.46); glucosylceramidase (EC 3.2.1.45). Genes: LYPA_23C021226 (A0A485P3V0)
  a beta-D-glucosyl-(1<->1')-N-acylsphing-4-enine + cholesterol = cholesteryl 3-beta-D-glucoside + an N-acylsphing-4-enine [RHEA:58264]
  a beta-D-galactosyl-(1<->1')-N-acylsphing-4-enine + H2O = D-galactose + an N-acylsphing-4-enine [RHEA:14297]
  cholesteryl 3-beta-D-glucoside + H2O = cholesterol + D-glucose [RHEA:11956]
  beta-D-glucosyl-N-(9Z-octadecenoyl)-sphing-4E-enine + cholesterol = N-(9Z-octadecenoyl)-sphing-4-enine + cholesteryl 3-beta-D-glucoside [RHEA:58324]
  a beta-D-glucosyl-(1<->1')-N-acylsphing-4-enine + H2O = an N-acylsphing-4-enine + D-glucose [RHEA:13269]
  1-(beta-D-galactosyl)-N-dodecanoylsphing-4-enine + cholesterol = cholesteryl 3-beta-D-galactoside + N-dodecanoylsphing-4-enine [RHEA:70255]
  a beta-D-galactosyl-(1<->1')-N-acylsphing-4-enine + cholesterol = cholesteryl 3-beta-D-galactoside + an N-acylsphing-4-enine [RHEA:70235]
  a beta-D-xylosyl-(1<->1')-N-acylsphing-4-enine + cholesterol = cholesteryl 3-beta-D-xyloside + an N-acylsphing-4-enine [RHEA:70239]
  beta-D-glucosyl-N-dodecanoylsphing-4-enine + cholesterol = N-dodecanoylsphing-4-enine + cholesteryl 3-beta-D-glucoside [RHEA:70307]
  beta-D-glucosyl-(1<->1)-N-octadecanoylsphing-4-enine + cholesterol = cholesteryl 3-beta-D-glucoside + N-octadecanoylsphing-4-enine [RHEA:70311]
  beta-D-xylosyl-(1<->1')-N-(9Z-octadecenoyl)-sphing-4-enine + cholesterol = cholesteryl 3-beta-D-xyloside + N-(9Z-octadecenoyl)-sphing-4-enine [RHEA:70251]
  beta-D-glucosyl-N-octanoylsphing-4E-enine + cholesterol = N-octanoylsphing-4-enine + cholesteryl 3-beta-D-glucoside [RHEA:70303]
  beta-D-glucosyl-(1<->1')-N-(15Z-tetracosenoyl)-sphing-4-enine + cholesterol = N-(15Z-tetracosenoyl)-sphing-4-enine + cholesteryl 3-beta-D-glucoside [RHEA:70315]
Member: glucosylceramidase (EC 3.2.1.45); galactosylceramidase (EC 3.2.1.46). Genes: LYPA_23C021226 (A0A485P406)
  1-(beta-D-galactosyl)-N-dodecanoylsphing-4-enine + cholesterol = cholesteryl 3-beta-D-galactoside + N-dodecanoylsphing-4-enine [RHEA:70255]
  a beta-D-glucosyl-(1<->1')-N-acylsphing-4-enine + H2O = an N-acylsphing-4-enine + D-glucose [RHEA:13269]
  a beta-D-glucosyl-(1<->1')-N-acylsphing-4-enine + cholesterol = cholesteryl 3-beta-D-glucoside + an N-acylsphing-4-enine [RHEA:58264]
  cholesteryl 3-beta-D-glucoside + H2O = cholesterol + D-glucose [RHEA:11956]
  a beta-D-galactosyl-(1<->1')-N-acylsphing-4-enine + cholesterol = cholesteryl 3-beta-D-galactoside + an N-acylsphing-4-enine [RHEA:70235]
  beta-D-glucosyl-N-(9Z-octadecenoyl)-sphing-4E-enine + cholesterol = N-(9Z-octadecenoyl)-sphing-4-enine + cholesteryl 3-beta-D-glucoside [RHEA:58324]
  a beta-D-galactosyl-(1<->1')-N-acylsphing-4-enine + H2O = D-galactose + an N-acylsphing-4-enine [RHEA:14297]
  beta-D-glucosyl-N-octanoylsphing-4E-enine + cholesterol = N-octanoylsphing-4-enine + cholesteryl 3-beta-D-glucoside [RHEA:70303]
  beta-D-glucosyl-(1<->1')-N-(15Z-tetracosenoyl)-sphing-4-enine + cholesterol = N-(15Z-tetracosenoyl)-sphing-4-enine + cholesteryl 3-beta-D-glucoside [RHEA:70315]
  beta-D-xylosyl-(1<->1')-N-(9Z-octadecenoyl)-sphing-4-enine + cholesterol = cholesteryl 3-beta-D-xyloside + N-(9Z-octadecenoyl)-sphing-4-enine [RHEA:70251]
  a beta-D-xylosyl-(1<->1')-N-acylsphing-4-enine + cholesterol = cholesteryl 3-beta-D-xyloside + an N-acylsphing-4-enine [RHEA:70239]
  beta-D-glucosyl-N-dodecanoylsphing-4-enine + cholesterol = N-dodecanoylsphing-4-enine + cholesteryl 3-beta-D-glucoside [RHEA:70307]
  beta-D-glucosyl-(1<->1)-N-octadecanoylsphing-4-enine + cholesterol = cholesteryl 3-beta-D-glucoside + N-octadecanoylsphing-4-enine [RHEA:70311]
